Organism: Dimorphilus gyrociliatus. Proteins placed by automatic annotation (unreviewed entries).

Other members. Genes: DGYR_LOCUS10929 (A0A7I8W4Q9)

Pathway: prostaglandin biosynthesis (lipid metabolism) in Dimorphilus gyrociliatus.
